# Cytoskeleton organisation > microfilament network > actin polymerisation > actin capping protein heterodimer

Organism: Erigeron canadensis
Source: MapMan bin assignment (PLAZA 5.0)

Cytoskeleton organisation > microfilament network > actin polymerisation > actin capping protein heterodimer > component alpha (1):
ECA234G1428

Cytoskeleton organisation > microfilament network > actin polymerisation > actin capping protein heterodimer > component beta (2):
- ECA232G2783
- ECA247G3042

Identifier: 20.2.2.7
Parent bin: Cytoskeleton organisation > microfilament network > actin polymerisation
Child terms with annotated genes: Cytoskeleton organisation > microfilament network > actin polymerisation > actin capping protein heterodimer > component alpha (1); Cytoskeleton organisation > microfilament network > actin polymerisation > actin capping protein heterodimer > component beta (2)
